Pathway: beta-Lactam resistance - Bartonella sp. 1-1C
KEGG pathway baro01501
Organism: Bartonella sp. 1-1C (Prokaryotes > Bacteria > Alphaproteobacteria > Bartonella)
Projected from a reference pathway through KEGG orthologs, so not all of it need apply to this organism.
Class: Human Diseases > Drug resistance: antimicrobial

## Interactions and regulation (reference wiring, genes placed by orthology)
- beta-Lactam antibiotics inhibits B11Cv2_006130 [mrcA]/B11Cv2_009470 [mrcA], B11Cv2_002830 [ftsI] and the complex of B11Cv2_001470 [acrB] + B11Cv2_004040 [tolC].

## Genes
- B11Cv2_002470: beta-N-acetylhexosaminidase [K01207; EC 3.2.1.52]
- B11Cv2_001470: hydrophobic/amphiphilic exporter-1, HAE1 family [K18138]
- B11Cv2_004040: outer membrane protein [K12340]
- B11Cv2_006130: penicillin-binding protein 1A [K05366; EC 2.4.99.28, 3.4.16.4]
- B11Cv2_009470: penicillin-binding protein 1A [K05366; EC 2.4.99.28, 3.4.16.4]
- B11Cv2_002830: cell division protein FtsI (penicillin-binding protein 3) [K03587; EC 3.4.16.4]
